Pathway: Folate transport and metabolism - Thermogutta terrifontis
KEGG pathway ttf04981
Organism: Thermogutta terrifontis (Prokaryotes > Bacteria > Planctomycetota > Thermogutta)
Genes are placed on KEGG's reference pathway by orthology. The organism may not use every step.
Class: Organismal Systems > Digestive system

[Genes]
  THTE_4347: 5-formyltetrahydrofolate cyclo-ligase [K01934; EC 6.3.3.2]
  THTE_3537: Aminomethyltransferase (glycine cleavage system T protein) [K00600; EC 2.1.2.1]
  THTE_4411: Serine hydroxymethyltransferase [K00600; EC 2.1.2.1]
  THTE_0918: 5-methyltetrahydrofolate--homocysteine methyltransferase [K00548; EC 2.1.1.13]
  THTE_3702: 5-methyltetrahydrofolate--homocysteine methyltransferase [K00548; EC 2.1.1.13]
